UMP biosynthesis via salvage pathway in Lentilactobacillus kefiri

Class: Pyrimidine metabolism. Proteins placed by automatic annotation (unreviewed entries).

Sub-pathway: UMP from uracil
Step 1 of 1: uracil phosphoribosyltransferase (EC 2.4.2.9). Genes: upp (LKE01_15690, A0A511DV89)
  UMP + diphosphate = 5-phospho-alpha-D-ribose 1-diphosphate + uracil [RHEA:13017]

Sub-pathway: UMP from uridine
Step 1 of 1: uridine/cytidine kinase (EC 2.7.1.48). Genes: udk (LKE01_07900, A0A511DT17)
  uridine + ATP = UMP + ADP + H(+) [RHEA:16825]
  cytidine + ATP = CMP + ADP + H(+) [RHEA:24674]
